Glutathione metabolism in Candidatus Sodalis pierantonii str. SOPE

Class: Sulfur metabolism. Proteins placed by automatic annotation (unreviewed entries).

Member: glutathione gamma-glutamate hydrolase (EC 3.4.19.13); gamma-glutamyltransferase (EC 2.3.2.2). Genes: ggt (SOPEG_3628, W0HLY5)
  an S-substituted glutathione + H2O = an S-substituted L-cysteinylglycine + L-glutamate [RHEA:59468]
  an N-terminal (5-L-glutamyl)-[peptide] + an alpha-amino acid = 5-L-glutamyl amino acid + an N-terminal L-alpha-aminoacyl-[peptide] [RHEA:23904]
  glutathione + H2O = L-cysteinylglycine + L-glutamate [RHEA:28807]
